One subsystem of EMBL GEMs Prevotella corporis DSM 18810 JCM 8529, a genome-scale metabolic model of Prevotella corporis DSM 18810 JCM 8529: 9 reactions and 6 genes.
The model file names no subsystems; reactions are grouped by the subsystem or pathway that their identifiers have in BiGG, VMH, KEGG or MetaCyc, so a group may be only a fragment of its pathway.

1. Acetylornithine deacetylase, EC 3.5.1.16
   N2-Acetyl-L-ornithine + H2O → Acetate + Ornithine  (cytosol)

2. Aminopeptidase (pro-gly)
   H2O + L-Prolinylglycine → Glycine + L-Proline  (cytosol)
   Genes: H515_RS0100775 [WP_025876253_1] or H515_RS0108505 [WP_025877348_1]

3. Proline dehydrogenase, EC 1.5.99.8
   FAD + L-Proline → 1-Pyrroline-5-carboxylate + FADH2 + H+  (cytosol)

4. Pyrroline-5-carboxylate reductase, EC 1.5.1.2
   1-Pyrroline-5-carboxylate + 2 H+ + NADPH → NADP+ + L-Proline  (cytosol)
   Genes: H515_RS0106665 [WP_028901748_1]

5. Pyrroline-5-carboxylate reductase(nadh), EC 1.5.99.8
   1-Pyrroline-5-carboxylate + 2 H+ + NADH → NAD+ + L-Proline  (cytosol)
   Genes: H515_RS0106665 [WP_028901748_1]

6. Arginine decarboxylase, EC 4.1.1.19
   L-Arginine + H+ → Agmatine + CO2  (cytosol)
   Genes: speA [WP_025875898_1]

7. Carbamoyl-phosphate synthase (glutamine-hydrolysing), EC 6.3.5.5
   2 ATP + L-Glutamine + H2O + Bicarbonate → 2 ADP + Carbamoyl phosphate + L-Glutamate + 2 H+ + Phosphate  (cytosol)
   Genes: carB [WP_028901732_1] or (carA [WP_025876673_1] and carB [WP_028901732_1])

8. N-acetylglutamate synthase, EC 2.3.1.1
   Acetyl-CoA + L-Glutamate → N-Acetyl-L-glutamate + CoA + H+  (cytosol)

9. Succinate-semialdehyde dehydrogenase (NADP), EC 1.2.1.79
   H2O + NADP+ + Succinic semialdehyde → 2 H+ + NADPH + Succinate  (cytosol)

Subsystem: Arginine and proline metabolism